CTP biosynthesis via de novo pathway in Stenotrophobium rhamnosiphilum

Class: Pyrimidine metabolism. Proteins placed by automatic annotation (unreviewed entries).

Sub-pathway: UDP from UMP (UMPK route)
Step 1 of 1: UMP kinase (EC 2.7.4.22). Genes: pyrH (CJD38_05765, A0A2T5MHY2)
  UMP + ATP = UDP + ADP [RHEA:24400]

Sub-pathway: CTP from UDP
Step 2 of 2: CTP synthase (glutamine hydrolyzing) (EC 6.3.4.2). Genes: pyrG (CJD38_05675, A0A2T5MHU3)
  UTP + L-glutamine + ATP + H2O = CTP + L-glutamate + ADP + phosphate + 2 H(+) [RHEA:26426]
  UTP + NH4(+) + ATP = CTP + ADP + phosphate + 2 H(+) [RHEA:16597]
  L-glutamine + H2O = L-glutamate + NH4(+) [RHEA:15889]
